Organism: Ameyamaea chiangmaiensis. Proteins placed by automatic annotation (unreviewed entries).

Sub-pathway: D-ribose 5-phosphate from beta-D-ribopyranose
Step 2 of 2: ribokinase (EC 2.7.1.15). Genes: rbsK (HUK82_01580, A0A850P3L7)
  D-ribose + ATP = D-ribose 5-phosphate + ADP + H(+) [RHEA:13697]

Not placed at a step:
Member: deoxyribokinase (EC 2.7.1.229). Genes: rbsK (HUK82_05140, A0A850P5P1)
  2-deoxy-D-ribose + ATP = 2-deoxy-D-ribose 5-phosphate + ADP + H(+) [RHEA:30871]

Pathway: D-ribose degradation (carbohydrate metabolism) in Ameyamaea chiangmaiensis.
